DTDP-L-rhamnose biosynthesis in Streptoalloteichus hindustanus

Class: Carbohydrate biosynthesis. Proteins placed by automatic annotation (unreviewed entries).

Other members. Genes: SAMN05444320_109135 (A0A1M5K4H3)
